Guanine degradation in Botrytis fragariae

Class: Purine metabolism. Proteins placed by automatic annotation (unreviewed entries).

Sub-pathway: xanthine from guanine
Step 1 of 1: guanine deaminase (EC 3.5.4.3). Genes: Bfra_010103 (A0A8H6EF82)
  guanine + H2O + H(+) = xanthine + NH4(+) [RHEA:14665]
